Organism: Aegithalos caudatus. Proteins placed by automatic annotation (unreviewed entries).

Sub-pathway: CTP from UDP
Step 2 of 2: CTP synthase (glutamine hydrolyzing) (EC 6.3.4.2). Genes: Ctps1 (AEGCAU_R08288, A0A850Y5Z2)
  UTP + L-glutamine + ATP + H2O = CTP + L-glutamate + ADP + phosphate + 2 H(+) [RHEA:26426]

Pathway: CTP biosynthesis via de novo pathway (pyrimidine metabolism) in Aegithalos caudatus.
